Taurine and hypotaurine metabolism - Hydrogenimonas cancrithermarum
KEGG pathway hcj00430
Organism: Hydrogenimonas cancrithermarum (Prokaryotes > Bacteria > Campylobacterota > Hydrogenimonas)
The steps and any description are KEGG's general ones. This genome's genes are matched to them by orthology.
Class: Metabolism > Metabolism of other amino acids

Phosphate acetyltransferase-acetate kinase pathway, acetyl-CoA => acetate (module M00579, complete in this genome)
Step 1: Acetyl-CoA <=> Acetyl phosphate. Acetyl-CoA + Orthophosphate <=> CoA + Acetyl phosphate (R00230, EC 2.3.1.8). Catalysed by phosphate acetyltransferase: pta (HCR_21760).
Step 2: Acetyl phosphate <=> Acetate. ATP + Acetate <=> ADP + Acetyl phosphate (R00315, EC 2.7.2.1). Catalysed by acetate kinase: ackA (HCR_21770).

Further reactions
L-Glutamate => 2-Oxoglutarate. L-Glutamate + NAD+ + H2O <=> 2-Oxoglutarate + Ammonia + NADH + H+ (R00243, EC 1.4.1.2). Catalysed by glutamate dehydrogenase: HCR_11460, HCR_12630.

Modules complete in this genome
Phosphate acetyltransferase-acetate kinase pathway, acetyl-CoA => acetate (M00579)
